Organism: Apilactobacillus bombintestini. Proteins placed by automatic annotation (unreviewed entries).

Other members. Genes: lspA (D7I45_03770, A0A387AVG0)

Pathway: lipoprotein biosynthesis (signal peptide cleavage) (protein modification) in Apilactobacillus bombintestini.
